MapMan bin: Photosynthesis > photophosphorylation > cytochrome b6/f complex > apocytochrome f component PetA
Species: Selaginella moellendorffii
Database: MapMan bin assignment (PLAZA 5.0)
Identifier: 1.1.2.1
Parent bin: Photosynthesis > photophosphorylation > cytochrome b6/f complex

Genes assigned to this bin (1):
- SMO086G0009
